(R)-mevalonate biosynthesis in Microbotryum saponariae

Class: Metabolic intermediate biosynthesis. Proteins placed by automatic annotation (unreviewed entries).

Sub-pathway: (R)-mevalonate from acetyl-CoA
Step 3 of 3: hydroxymethylglutaryl-CoA reductase (NADPH) (EC 1.1.1.34). Genes: BZ3500_MVSOF-1268-A1-R1_CHR4-1G06711 (A0A2X0NKA1)
  (R)-mevalonate + 2 NADP(+) + CoA = (3S)-3-hydroxy-3-methylglutaryl-CoA + 2 NADPH + 2 H(+) [RHEA:15989]
